7-cyano-7-deazaguanine biosynthesis in Hallella mizrahii

Class: Purine metabolism. Proteins placed by automatic annotation (unreviewed entries).

Member: 6-carboxytetrahydropterin synthase (EC 4.1.2.50). Genes: queD (FYJ73_00980, A0A7K0KBH8)
  7,8-dihydroneopterin 3'-triphosphate + H2O = 6-carboxy-5,6,7,8-tetrahydropterin + triphosphate + acetaldehyde + 2 H(+) [RHEA:27966]
Member: 7-carboxy-7-deazaguanine synthase (EC 4.3.99.3). Genes: queE (FYJ73_00985, A0A7K0KBG6)
  6-carboxy-5,6,7,8-tetrahydropterin + H(+) = 7-carboxy-7-carbaguanine + NH4(+) [RHEA:27974]
Member: 7-cyano-7-deazaguanine synthase (EC 6.3.4.20). Genes: queC (FYJ73_03470, A0A7K0KCT1)
  7-carboxy-7-carbaguanine + NH4(+) + 2 ATP = 7-cyano-7-carbaguanine + 2 AMP + 2 diphosphate + 2 H(+) [RHEA:27982]
